# Glycine, serine and threonine metabolism - Ruminiclostridium herbifermentans
KEGG pathway rher00260
Organism: Ruminiclostridium herbifermentans (Prokaryotes > Bacteria > Clostridia > Ruminiclostridium)
The steps and any description are KEGG's general ones. This genome's genes are matched to them by orthology.
Class: Metabolism > Amino acid metabolism

Threonine biosynthesis, aspartate => homoserine => threonine (module M00018, partly present)
Step 1: L-Aspartate => 4-Phospho-L-aspartate. ATP + L-Aspartate <=> ADP + 4-Phospho-L-aspartate (R00480, EC 2.7.2.4). Catalysed by aspartate kinase: EHE19_010865.
Step 2: 4-Phospho-L-aspartate => L-Aspartate 4-semialdehyde. L-Aspartate 4-semialdehyde + Orthophosphate + NADP+ <=> 4-Phospho-L-aspartate + NADPH + H+ (R02291, EC 1.2.1.11). Catalysed by aspartate-semialdehyde dehydrogenase: asd (EHE19_006030).
Step 3: L-Aspartate 4-semialdehyde <=> L-Homoserine. L-Homoserine + NAD+ <=> L-Aspartate 4-semialdehyde + NADH + H+ (R01773, EC 1.1.1.3). Catalysed by homoserine dehydrogenase: EHE19_007460. Alternatively: L-Homoserine + NADP+ <=> L-Aspartate 4-semialdehyde + NADPH + H+ (R01775, EC 1.1.1.3). Catalysed by homoserine dehydrogenase: EHE19_007460.
Step 4: L-Homoserine => O-Phospho-L-homoserine. Reaction R01771. No gene is listed for this step.
Step 5: O-Phospho-L-homoserine => L-Threonine. O-Phospho-L-homoserine + H2O <=> L-Threonine + Orthophosphate (R01466, EC 4.2.3.1). Catalysed by threonine synthase: EHE19_007450.

Further reactions
* Glycine <=> L-Serine. 5,10-Methylenetetrahydrofolate + Glycine + H2O <=> Tetrahydrofolate + L-Serine (R00945, EC 2.1.2.1). Catalysed by glycine hydroxymethyltransferase: EHE19_009980.
* 3-Phospho-D-glycerate <=> 3-Phosphonooxypyruvate. 3-Phospho-D-glycerate + NAD+ <=> 3-Phosphonooxypyruvate + NADH + H+ (R01513, EC 1.1.1.95). Catalysed by D-3-phosphoglycerate dehydrogenase / 2-oxoglutarate reductase: EHE19_006365.
* L-Serine => Phosphatidylserine. CDP-diacylglycerol + L-Serine <=> CMP + Phosphatidylserine (R01800, EC 2.7.8.8). Catalysed by CDP-diacylglycerol---serine O-phosphatidyltransferase: pssA (EHE19_000065).
* L-Serine => L-Tryptophan. L-Serine + Indoleglycerol phosphate <=> L-Tryptophan + D-Glyceraldehyde 3-phosphate + H2O (R02722, EC 4.2.1.20). Catalysed by tryptophan synthase alpha chain: EHE19_002335, EHE19_015280; tryptophan synthase beta chain: trpB (EHE19_002340), trpB (EHE19_015285); tryptophan synthase beta chain: EHE19_004640.
* D-Glycerate <=> Hydroxypyruvate. D-Glycerate + NAD+ <=> Hydroxypyruvate + NADH + H+ (R01388, EC 1.1.1.29). Catalysed by glycerate dehydrogenase: EHE19_018735.
* D-Glycerate => 2-Phospho-D-glycerate. D-Glycerate + ATP <=> 2-Phospho-D-glycerate + ADP (R08572, EC 2.7.1.165). Catalysed by glycerate 2-kinase: EHE19_011585.
* 2-Phospho-D-glycerate <=> 3-Phospho-D-glycerate (R01518, EC 5.4.2.12). Catalysed by 2,3-bisphosphoglycerate-independent phosphoglycerate mutase: EHE19_001160, EHE19_005320; 2,3-bisphosphoglycerate-independent phosphoglycerate mutase: EHE19_007865.
